Organism: Citrus clementina
Source: MapMan bin assignment (PLAZA 5.0)

Activity (9):
- Ciclev10002816m.g
- Ciclev10002926m.g
- Ciclev10018148m.g
- Ciclev10023163m.g
- Ciclev10023861m.g
- LOC18033658 (receptor-like protein kinase HAIKU2)
- LOC18034567 (precursor of CEP16)
- LOC18035804 (precursor of CEP16)
- LOC18040389 (receptor-like protein kinase HAIKU2)

Activity (11):
Ciclev10017647m.g, LOC18051525, Ciclev10017355m.g, Ciclev10023081m.g, Ciclev10017256m.g, Ciclev10013196m.g, Ciclev10013642m.g, LOC18043897, LOC18043683, LOC18043676, Ciclev10003592m.g

Activity (14):
Ciclev10010198m.g, Ciclev10010585m.g, LOC18036691, LOC18046697, LOC18050660, LOC18054118, LOC18054784, LOC18054795, LOC18054835, LOC18054946, LOC18055349, LOC18055350, LOC18055352, LOC18056106

Phytosulfokine activity (7):
LOC18033515, LOC18034217, LOC18034749, LOC18036374, LOC18039623, LOC18041404, LOC18054086

Activity (8):
LOC18049159, LOC18042392, Ciclev10027209m.g, Ciclev10027106m.g, LOC18033909, Ciclev10027212m.g, Ciclev10017790m.g, LOC18049287

Activity (5):
LOC18034177, LOC18034807, LOC18042793, LOC18046106, LOC18051329

Activity (6):
LOC18051616, LOC18037346, Ciclev10026873m.g, LOC18051838, Ciclev10003011m.g, Ciclev10033191m.g

Activity (2):
- LOC18045346 (uncharacterized LOC18045346)
- LOC18035030 (uncharacterized LOC18035030)

Activity (7):
- Ciclev10004265m.g
- Ciclev10006815m.g
- Ciclev10033379m.g
- Ciclev10033604m.g
- LOC18037848 (TPD1 protein homolog 1)
- LOC18045123 (leucine-rich repeat receptor protein kinase EMS1)
- LOC18050629 (TPD1 protein homolog 1)

Activity (10):
- Ciclev10026869m.g
- LOC18045191 (probable root meristem growth factor 8)
- LOC18046968 (LRR receptor-like serine/threonine-protein kinase)
- LOC18046558 (LRR receptor-like serine/threonine-protein kinase RCH1)
- LOC18043076 (LRR receptor-like serine/threonine-protein kinase RCH1)
- LOC18050002 (uncharacterized LOC18050002)
- Ciclev10000119m.g
- LOC18054664 (uncharacterized LOC18054664)
- LOC18032123 (receptor-like protein kinase 2)
- LOC18044358 (root meristem growth factor 3)

Activity (3):
LOC18031782 Ciclev10023001m.g Ciclev10006202m.g

MapMan bin: Phytohormone action > signalling peptides > NCRP (non-cysteine-rich-peptide) category
Identifier: 11.10.1
Parent bin: Phytohormone action > signalling peptides
Child terms with annotated genes: Phytohormone action > signalling peptides > NCRP (non-cysteine-rich-peptide) category > PIP/PIPL-peptide activity (9); Phytohormone action > signalling peptides > NCRP (non-cysteine-rich-peptide) category > CLE-peptide activity (11); Phytohormone action > signalling peptides > NCRP (non-cysteine-rich-peptide) category > PNP-peptide activity (14); Phytohormone action > signalling peptides > NCRP (non-cysteine-rich-peptide) category > phytosulfokine activity (7); Phytohormone action > signalling peptides > NCRP (non-cysteine-rich-peptide) category > CEP-peptide activity (8); Phytohormone action > signalling peptides > NCRP (non-cysteine-rich-peptide) category > CIF-peptide activity (5); Phytohormone action > signalling peptides > NCRP (non-cysteine-rich-peptide) category > IDL-peptide activity (6); Phytohormone action > signalling peptides > NCRP (non-cysteine-rich-peptide) category > DVL/ROT-peptide activity (2); Phytohormone action > signalling peptides > NCRP (non-cysteine-rich-peptide) category > TDL-peptide activity (7); Phytohormone action > signalling peptides > NCRP (non-cysteine-rich-peptide) category > GLV/RGF/CLEL-peptide activity (10); Phytohormone action > signalling peptides > NCRP (non-cysteine-rich-peptide) category > CLE-TDIF-peptide activity (3)
